Phytohormone action > signalling peptides > NCRP (non-cysteine-rich-peptide) category > TDL-peptide activity
Daucus carota, MapMan bin assignment (PLAZA 5.0)

Identifier: 11.10.1.7
Parent bin: Phytohormone action > signalling peptides > NCRP (non-cysteine-rich-peptide) category
Child terms with annotated genes: Phytohormone action > signalling peptides > NCRP (non-cysteine-rich-peptide) category > TDL-peptide activity > TDL-precursor polypeptide (3); Phytohormone action > signalling peptides > NCRP (non-cysteine-rich-peptide) category > TDL-peptide activity > TDL-peptide receptor (EMS1/MSP1) (2)

Phytohormone action > signalling peptides > NCRP (non-cysteine-rich-peptide) category > TDL-peptide activity > TDL-precursor polypeptide (3):
- DCAR_021647
- DCAR_030847
- DCAR_016367

Phytohormone action > signalling peptides > NCRP (non-cysteine-rich-peptide) category > TDL-peptide activity > TDL-peptide receptor (EMS1/MSP1) (2):
- DCAR_018185
- DCAR_023799
